FAD biosynthesis in Ancrocorticia populi

Class: Cofactor biosynthesis. Proteins placed by automatic annotation (unreviewed entries).

Sub-pathway: FAD from FMN
Step 1 of 1: FAD synthase (EC 2.7.7.2); riboflavin kinase (EC 2.7.1.26). Genes: DD236_10005 (A0A2V1K3N8)
  FMN + ATP + H(+) = FAD + diphosphate [RHEA:17237]
  riboflavin + ATP = FMN + ADP + H(+) [RHEA:14357]
